Spermidine biosynthesis in Paenibacillus dendritiformis C454

Class: Amine and polyamine biosynthesis. Proteins placed by automatic annotation (unreviewed entries).

Sub-pathway: spermidine from putrescine
Step 1 of 1: spermidine synthase (EC 2.5.1.16). Genes: speE (PDENDC454_20917, H3SKU9)
  S-adenosyl 3-(methylsulfanyl)propylamine + putrescine = S-methyl-5'-thioadenosine + spermidine + H(+) [RHEA:12721]
